MapMan bin: Protein homeostasis > proteolysis > protease inhibitor activities > Kunitz protease inhibitor
Species: Oryza brachyantha
Database: MapMan bin assignment (PLAZA 5.0)
Identifier: 19.4.6.2
Parent bin: Protein homeostasis > proteolysis > protease inhibitor activities

Genes assigned to this bin (1):
- OB04G26380
